Pentose phosphate pathway in Hathewaya histolytica NCTC503

Genome GCF_901482605.1 (Clostridia); 4 of 8 orthologous groups present.

- Rpe, Ribulose-5-phosphate 3-epimerase (COG0036; EC 5.1.3.1): FGL08_RS07420 (WP_138210186.1, 216 aa)
  D-ribulose 5-phosphate = D-xylulose 5-phosphate
- RpiB, Ribose 5-phosphate isomerase B (COG0698; EC 5.3.1.6): FGL08_RS10890 (WP_138210812.1, 149 aa)
  aldehydo-D-ribose 5-phosphate = D-ribulose 5-phosphate
- TktA, Transketolase (COG0021; EC 2.2.1.1): FGL08_RS10040 (WP_138210662.1, 659 aa)
  D-sedoheptulose 7-phosphate + D-glyceraldehyde 3-phosphate = aldehydo-D-ribose 5-phosphate + D-xylulose 5-phosphate
- TalB, Transaldolase (COG0176; EC 2.2.1.2): FGL08_RS01075 (WP_138209046.1, 214 aa)
  D-sedoheptulose 7-phosphate + D-glyceraldehyde 3-phosphate = D-erythrose 4-phosphate + beta-D-fructose 6-phosphate
Not found in this genome: Zwf (COG0364), Pgl (COG0363), Gnd (COG0362), RpiA (COG0120)
